Organism: Homo sapiens
Evidence: text mining, prediction, high-throughput screens or automatic expansion of pathway diagrams; not curated as such by hand

Text-mined or predicted regulation:
- Transcription factors without a cited paper, each regulates transcription of [this gene product]: CTCF [PAZAR, DoRothEA confidence D]

Target: BCORP1
Identifier: Q8N888
Protein name: Putative BCoR-like protein 2